Organism: Rattus norvegicus (translated from human by orthology)
Evidence: text mining, prediction, high-throughput screens or automatic expansion of pathway diagrams; not curated as such by hand

Text-mined or predicted regulation:
1. Transcription factors without a cited paper, each regulates transcription of [this gene product]: A0A8I5ZMQ8, A6IHU9, E2f4, Ets1, Fos, Foxa1, Gata2, Runx1, Tfap2c [PAZAR, DoRothEA confidence D]; Egr1 [JASPAR, PAZAR, ReMap, DoRothEA confidence B]; Hhex [ReMap, DoRothEA confidence D]

Target: Neurl1
Identifier: A0A8I5ZN22